Glycerophospholipid metabolism in Cebus imitator

Class: Membrane lipid metabolism. Proteins placed by automatic annotation (unreviewed entries).

Member: glycerone-phosphate O-acyltransferase (EC 2.3.1.42). Genes: GNPAT (A0A2K5RWU7)
  dihydroxyacetone phosphate + an acyl-CoA = a 1-acylglycerone 3-phosphate + CoA [RHEA:17657]
  dihydroxyacetone phosphate + hexadecanoyl-CoA = 1-hexadecanoylglycerone 3-phosphate + CoA [RHEA:40715]
Member: glycerone-phosphate O-acyltransferase (EC 2.3.1.42). Genes: GNPAT (A0A2K5RWP6)
  dihydroxyacetone phosphate + hexadecanoyl-CoA = 1-hexadecanoylglycerone 3-phosphate + CoA [RHEA:40715]
  dihydroxyacetone phosphate + an acyl-CoA = a 1-acylglycerone 3-phosphate + CoA [RHEA:17657]
